Pathway: Glycosaminoglycan degradation - Neogale vison (American mink)
KEGG pathway nvs00531
Organism: Neogale vison (American mink) (Eukaryotes > Animals > Mammals > Carnivora)
The steps and any description are KEGG's general ones. This genome's genes are matched to them by orthology.
Class: Metabolism > Glycan biosynthesis and metabolism

[Heparan sulfate degradation (module M00078, complete in this genome)]
1) Heparan sulfate <=> (GlcA)2 (GlcN)1 (GlcNAc)1 (LIdoA)1 (S)4. Heparan sulfate + H2O <=> Heparan sulfate + G13034 (R07811, EC 3.2.1.166, 3.2.1.-). Catalysed by heparanase: HPSE (122889522); heparanase 2: HPSE2 (122901003).
2) (GlcA)2 (GlcN)1 (GlcNAc)1 (LIdoA)1 (S)4 => (GlcA)2 (GlcN)1 (GlcNAc)1 (LIdoA)1 (S)3. G13034 + H2O <=> G13035 + Sulfate (R07812, EC 3.1.6.13). Catalysed by iduronate 2-sulfatase: IDS (122897667).
3) (GlcA)2 (GlcN)1 (GlcNAc)1 (LIdoA)1 (S)3 => (GlcA)2 (GlcN)1 (GlcNAc)1 (S)3. G13035 + H2O <=> G13036 + L-Iduronic acid (R07813, EC 3.2.1.76). Catalysed by L-iduronidase: IDUA (122919133).
4) (GlcA)2 (GlcN)1 (GlcNAc)1 (S)3 => (GlcA)2 (GlcN)1 (GlcNAc)1 (S)2. G13036 + H2O <=> G13037 + Sulfate (R07814, EC 3.10.1.1). Catalysed by N-sulfoglucosamine sulfohydrolase: SGSH (122905912).
5) (GlcA)2 (GlcN)1 (GlcNAc)1 (S)2 => (GlcA)2 (GlcNAc)2 (S)2. Acetyl-CoA + G13037 <=> CoA + G13038 (R07815, EC 2.3.1.78). Catalysed by heparan-alpha-glucosaminide N-acetyltransferase: HGSNAT (122890370).
6) (GlcA)2 (GlcNAc)2 (S)2 => (GlcA)2 (GlcNAc)1 (S)2. G13038 + H2O <=> G13039 + N-Acetyl-D-glucosamine (R07816, EC 3.2.1.50). Catalysed by alpha-N-acetylglucosaminidase: NAGLU (122906187).
7) (GlcA)2 (GlcNAc)1 (S)2 => (GlcA)2 (GlcNAc)1 (S)1. Reaction R07817. No gene is listed for this step.
8) (GlcA)2 (GlcNAc)1 (S)1 => (GlcA)1 (GlcNAc)1 (S)1. G13040 + H2O <=> G09660 + D-Glucuronate (R07818, EC 3.2.1.31). Catalysed by beta-glucuronidase: GUSB (122895312).
9) (GlcA)1 (GlcNAc)1 (S)1 => (GlcA)1 (GlcNAc)1. G09660 + H2O <=> G02632 + Sulfate (R07819, EC 3.1.6.14). Catalysed by N-acetylglucosamine-6-sulfatase: GNS (122892459).

[Keratan sulfate degradation (module M00079, complete in this genome)]
1) Keratan sulfate => (Gal)2 (GlcNAc)2 (S)3. Reaction R07805. No gene is listed for this step.
2) (Gal)2 (GlcNAc)2 (S)3 => (Gal)2 (GlcNAc)2 (S)2. G01945 + H2O <=> G01977 + Sulfate (R07806, EC 3.1.6.4). Catalysed by N-acetylgalactosamine-6-sulfatase: GALNS (122911134).
3) (Gal)2 (GlcNAc)2 (S)2 => (Gal)1 (GlcNAc)2 (S)2. G01977 + H2O <=> G13073 + D-Galactose (R07807, EC 3.2.1.23). Catalysed by beta-galactosidase: GLB1 (122909099).
4) (Gal)1 (GlcNAc)2 (S)2 => (Gal)1 (GlcNAc)2 (S)1. G13073 + H2O <=> G13074 + Sulfate (R07808, EC 3.1.6.14). Catalysed by N-acetylglucosamine-6-sulfatase: GNS.
5) (Gal)1 (GlcNAc)2 (S)1 => (Gal)1 (GlcNAc)1 (S)1. G13074 + H2O <=> G01391 + N-Acetyl-D-glucosamine (R07809, EC 3.2.1.52). Catalysed by hexosaminidase: HEXA (122894343), HEXB (122918551).
* Alternative to steps 4-5: (Gal)1 (GlcNAc)2 (S)2 => (Gal)1 (GlcNAc)1 (S)1. G13073 + H2O <=> G01391 + N-Acetyl-D-glucosamine 6-sulfate (R07810, EC 3.2.1.52). Catalysed by hexosaminidase: HEXA, HEXB.

[Dermatan sulfate degradation (module M00076, complete in this genome)]
1) Dermatan sulfate => (GalNAc)2 (GlcA)1 (LIdoA)1 (S)3. Reaction R07820. No gene is listed for this step.
2) (GalNAc)2 (GlcA)1 (LIdoA)1 (S)3 => (GalNAc)2 (GlcA)1 (LIdoA)1 (S)2. G13041 + H2O <=> G13042 + Sulfate (R07821, EC 3.1.6.13). Catalysed by iduronate 2-sulfatase: IDS.
3) (GalNAc)2 (GlcA)1 (LIdoA)1 (S)2 => (GalNAc)2 (GlcA)1 (S)2. G13042 + H2O <=> G12336 + L-Iduronic acid (R07822, EC 3.2.1.76). Catalysed by L-iduronidase: IDUA.
4) (GalNAc)2 (GlcA)1 (S)2 => (GalNAc)2 (GlcA)1 (S)1. G12336 + H2O <=> G13043 + Sulfate (R07823, EC 3.1.6.12). Catalysed by arylsulfatase B: ARSB (122918276).
5) (GalNAc)2 (GlcA)1 (S)1 => DWA-2. G13043 + H2O <=> DWA-2 + N-Acetylgalactosamine (R07824, EC 3.2.1.35). Catalysed by hyaluronoglucosaminidase: 122904111, SPAM1 (122904112), 122905438, HYAL2 (122909398), HYAL1 (122909399), HYAL3 (122909400).

[Further reactions]
* (GalNAc)2 (GlcA)1 (S)2 => DWA-2. G12336 + H2O <=> DWA-2 + N-Acetylgalactosamine 4-sulfate (R07825, EC 3.2.1.35). Catalysed by hyaluronoglucosaminidase: 122904111, SPAM1, 122905438, HYAL2, HYAL1, HYAL3.
* Hyaluronic acid => (GlcA)2 (GlcNAc)2. Hyaluronic acid + H2O <=> Hyaluronic acid + G00526 (R10905, EC 3.2.1.35). Catalysed by hyaluronoglucosaminidase: 122904111, SPAM1, 122905438, HYAL2, HYAL1, HYAL3.
* (GlcA)2 (GlcNAc)2 => (GlcA)1 (GlcNAc)2. G00526 + H2O <=> G00711 + D-Glucuronate (R10830, EC 3.2.1.31). Catalysed by beta-glucuronidase: GUSB.

[Modules complete in this genome]
* Dermatan sulfate degradation (M00076)
* Chondroitin sulfate degradation (M00077)
* Heparan sulfate degradation (M00078)
* Keratan sulfate degradation (M00079)
